Myo-inositol biosynthesis in Thelohanellus kitauei

Class: Polyol metabolism. Proteins placed by automatic annotation (unreviewed entries).

Sub-pathway: myo-inositol from D-glucose 6-phosphate
Step 1 of 2: inositol-3-phosphate synthase (EC 5.5.1.4). Genes: RF11_15405 (A0A0C2MQG4)
  D-glucose 6-phosphate = 1D-myo-inositol 3-phosphate [RHEA:10716]
